A KEGG organism pathway
Organism: Candidatus Nitrososphaera evergladensis (Prokaryotes > Archaea > Nitrososphaerota > Nitrososphaera)
Projected from a reference pathway through KEGG orthologs, so not all of it need apply to this organism.

Reaction sequence 1 (genes listed for only part of it):
1) Sulfate <=> Adenylyl sulfate. ATP + Sulfate <=> Diphosphate + Adenylyl sulfate (R00529, EC 2.7.7.4). Catalysed by sulfate adenylyltransferase: NTE_02663.
2) Adenylyl sulfate => 3'-Phosphoadenylyl sulfate. Reaction R00509. No gene is listed for this step.
3) 3'-Phosphoadenylyl sulfate => Sulfite. Thioredoxin + 3'-Phosphoadenylyl sulfate <=> Thioredoxin disulfide + Sulfite + Adenosine 3',5'-bisphosphate (R02021, EC 1.8.4.8). Catalysed by phosphoadenosine phosphosulfate reductase: NTE_02662.
4) Sulfite <=> Hydrogen sulfide. Hydrogen sulfide + 6 Oxidized ferredoxin + 3 H2O <=> Sulfite + 6 Reduced ferredoxin + 6 H+ (R00859, EC 1.8.7.1). Catalysed by sulfite reductase (ferredoxin): NTE_03053.

Further reactions:
* O-Acetyl-L-serine + Hydrogen sulfide => L-Cysteine. O-Acetyl-L-serine + Hydrogen sulfide <=> L-Cysteine + Acetate (R00897, EC 2.5.1.47). Catalysed by cysteine synthase: NTE_00627.
* Hydrogen sulfide => Polysulfide. n Hydrogen sulfide + n Quinone <=> Polysulfide + n Hydroquinone (R10152, EC 1.8.5.4). Catalysed by sulfide:quinone oxidoreductase: NTE_00432.
* Thiosulfate => Sulfite. Thiosulfate + Cyanide ion <=> Sulfite + Thiocyanate (R01931, EC 2.8.1.1). Catalysed by thiosulfate/3-mercaptopyruvate sulfurtransferase: NTE_01349, NTE_01352, NTE_02295, NTE_03054.

Other genes on the map:
* NTE_01036: ABC transporter, substrate-binding protein, aliphatic sulfonates family [K15553]
* NTE_03132: ABC transporter, substrate-binding protein, aliphatic sulfonates family [K15553]
* NTE_01037: ABC-type nitrate/sulfonate/bicarbonate transport system, permease component [K15554]
* NTE_03130: ABC-type nitrate/sulfonate/bicarbonate transport system, permease component [K15554]
* NTE_03131: ABC-type nitrate/sulfonate/bicarbonate transport system, ATPase component [K15555; EC 7.6.2.14]
* NTE_02997: ABC-type nitrate/sulfonate/bicarbonate transport system, ATPase component [K15555; EC 7.6.2.14]

The pathway described above: Sulfur metabolism - Candidatus Nitrososphaera evergladensis
KEGG pathway nev00920
Class: Metabolism > Energy metabolism
